L-isoleucine biosynthesis in Aspergillus tanneri

Class: Amino-acid biosynthesis. Proteins placed by automatic annotation (unreviewed entries).

Sub-pathway: 2-oxobutanoate from L-threonine
Step 1 of 1: threonine ammonia-lyase (EC 4.3.1.19). Genes: EYZ11_000763 (A0A4S3JWD3)
  L-threonine = 2-oxobutanoate + NH4(+) [RHEA:22108]

Sub-pathway: L-isoleucine from 2-oxobutanoate
Step 1 of 4: acetolactate synthase (EC 2.2.1.6). Genes: EYZ11_013315 (A0A4S3IXZ2), EYZ11_001526 (A0A4S3JUC0)
  2 pyruvate + H(+) = (2S)-2-acetolactate + CO2 [RHEA:25249]
Step 2 of 4: ketol-acid reductoisomerase (NADP(+)) (EC 1.1.1.86); ketol-acid reductoisomerase [NAD(P)(+)] (EC 1.1.1.383). Genes: EYZ11_008243 (A0A4S3JAX8)
  (2R)-2,3-dihydroxy-3-methylbutanoate + NADP(+) = (2S)-2-acetolactate + NADPH + H(+) [RHEA:22068]
  (2R,3R)-2,3-dihydroxy-3-methylpentanoate + NADP(+) = (S)-2-ethyl-2-hydroxy-3-oxobutanoate + NADPH + H(+) [RHEA:13493]
Step 3 of 4: dihydroxy-acid dehydratase (EC 4.2.1.9). Genes: EYZ11_012070 (A0A4S3J162)
  (2R)-2,3-dihydroxy-3-methylbutanoate = 3-methyl-2-oxobutanoate + H2O [RHEA:24809]
  (2R,3R)-2,3-dihydroxy-3-methylpentanoate = (S)-3-methyl-2-oxopentanoate + H2O [RHEA:27694]
Step 3 of 4: dihydroxy-acid dehydratase (EC 4.2.1.9). Genes: EYZ11_011710 (A0A4S3J236)
  (2R,3R)-2,3-dihydroxy-3-methylpentanoate = (S)-3-methyl-2-oxopentanoate + H2O [RHEA:27694]
  (2R)-2,3-dihydroxy-3-methylbutanoate = 3-methyl-2-oxobutanoate + H2O [RHEA:24809]

Not placed at a step:
Other members. Genes: EYZ11_000667 (A0A4S3JWL8)
